Chorismate biosynthesis in Sporomusa ovata

Class: Metabolic intermediate biosynthesis. Proteins placed by automatic annotation (unreviewed entries).

Sub-pathway: chorismate from D-erythrose 4-phosphate and phosphoenolpyruvate
Step 2 of 7: 3-dehydroquinate synthase (EC 4.2.3.4). Genes: aroB (SpAn4DRAFT_3760, A0A0U1KVE6)
  7-phospho-2-dehydro-3-deoxy-D-arabino-heptonate = 3-dehydroquinate + phosphate [RHEA:21968]
Step 3 of 7: 3-dehydroquinate dehydratase (EC 4.2.1.10). Genes: aroQ (SpAn4DRAFT_0506, A0A0U1L576)
  3-dehydroquinate = 3-dehydroshikimate + H2O [RHEA:21096]
Step 4 of 7: shikimate dehydrogenase (NADP(+)) (EC 1.1.1.25). Genes: aroE (SpAn4DRAFT_3741, A0A0U1KV73)
  shikimate + NADP(+) = 3-dehydroshikimate + NADPH + H(+) [RHEA:17737]
Step 5 of 7: shikimate kinase (EC 2.7.1.71). Genes: aroK (SpAn4DRAFT_3759, A0A0U1KX59)
  shikimate + ATP = 3-phosphoshikimate + ADP + H(+) [RHEA:13121]
Step 6 of 7: 3-phosphoshikimate 1-carboxyvinyltransferase (EC 2.5.1.19). Genes: aroA (SpAn4DRAFT_0796, A0A0U1L622)
  3-phosphoshikimate + phosphoenolpyruvate = 5-O-(1-carboxyvinyl)-3-phosphoshikimate + phosphate [RHEA:21256]
Step 7 of 7: chorismate synthase (EC 4.2.3.5). Genes: aroC (SpAn4DRAFT_3755, A0A0U1KUV8)
  5-O-(1-carboxyvinyl)-3-phosphoshikimate = chorismate + phosphate [RHEA:21020]
